Pyridoxal 5'-phosphate salvage in Arachidicoccus soli

Class: Cofactor metabolism. Proteins placed by automatic annotation (unreviewed entries).

Sub-pathway: pyridoxal 5'-phosphate from pyridoxine 5'-phosphate
Step 1 of 1: pyridoxal 5'-phosphate synthase (EC 1.4.3.5). Genes: pdxH (D6B99_03140, A0A386HLC4)
  pyridoxine 5'-phosphate + O2 = pyridoxal 5'-phosphate + H2O2 [RHEA:15149]
  pyridoxamine 5'-phosphate + O2 + H2O = pyridoxal 5'-phosphate + H2O2 + NH4(+) [RHEA:15817]
